# Protein biosynthesis > aminoacyl-tRNA synthetase activities > phenylalanine-tRNA ligase heterodimer > subunit alpha

Organism: Coffea canephora
Source: MapMan bin assignment (PLAZA 5.0)

Genes assigned to this bin (1):
- Cc02_g25810

Identifier: 17.2.16.1
Parent bin: Protein biosynthesis > aminoacyl-tRNA synthetase activities > phenylalanine-tRNA ligase heterodimer
